L-methionine biosynthesis via de novo pathway in Prolemur simus

Class: Amino-acid biosynthesis. Proteins placed by automatic annotation (unreviewed entries).

Sub-pathway: L-methionine from L-homocysteine (BhmT route)
Step 1 of 1: betaine--homocysteine S-methyltransferase (EC 2.1.1.5). Genes: BHMT (A0A8C9AEG8)
  L-homocysteine + glycine betaine = N,N-dimethylglycine + L-methionine [RHEA:22336]

Sub-pathway: L-methionine from L-homocysteine (MetH route)
Step 1 of 1: methionine synthase (EC 2.1.1.13). Genes: MTR (A0A8C8ZTV1)
  (6S)-5-methyl-5,6,7,8-tetrahydrofolate + L-homocysteine = (6S)-5,6,7,8-tetrahydrofolate + L-methionine [RHEA:11172]

Not placed at a step:
Other members. Genes: BHMT2 (A0A8C9AEB2)
